One subsystem of Path2Models BMID000000142224, a genome-scale metabolic model of Kazachstania africana (strain ATCC 22294 / BCRC 22015 / CBS 2517 / CECT 1963 / NBRC 1671 / NRRL Y-8276): 38 reactions and 28 genes.
The model assigns no subsystems; reactions are grouped by the KEGG pathway of their KEGG reaction, so a group may be only a fragment of its pathway. Arrows are two-way because the pipeline did not curate directions.

reaction | equation | compartment | EC | gene rule | PMID
CDP-diacylglycerol:L-serine 3-phosphatidyltransferase | H(+) + CMP + 3-sn-phosphatidyl-L-serine <=> a CDP-diacylglycerol + L-serine | intracellular | 2.7.8.8 | CHO1 [KAFR_0F04100] | -
CDP-diacylglycerol:myo-inositol 3-phosphatidyltransferase | H(+) + CMP + a 1-phosphatidyl-1D-myo-inositol <=> myo-inositol + a CDP-diacylglycerol | intracellular | 2.7.8.11 | PIS1 [KAFR_0A05490] | -
CTP:phosphatidate cytidyltransferase | H(+) + diphosphate(3-) + a CDP-diacylglycerol <=> H(+) + a 1,2-diacylglycerol-3-phosphate + CTP(3-) | intracellular | 2.7.7.41 | CDS1 [KAFR_0E01050] | -
1,2-diacyl-sn-glycerol 3-phosphate phosphohydrolase | 1,2-diacyl-sn-glycerol + phosphate <=> a 1,2-diacylglycerol-3-phosphate + H2O | intracellular | 3.1.3.4, 3.1.3.81 | PAH1 [KAFR_0B04860] or DGK1 [KAFR_0D01590] | -
acyl-CoA:1-acyl-sn-glycerol-3-phosphate 2-O-acyltransferase | a 1,2-diacylglycerol-3-phosphate + CoA <=> 1-acyl-sn-glycerol 3-phosphate + acyl-CoA | intracellular | 2.3.1.51 | ALE1 [KAFR_0G02490] or SLC1 [KAFR_0G03120] or TGL4 [KAFR_0H00280] | -
acyl-CoA:sn-glycerol-3-phosphate 1-O-acyltransferase | CoA + 1-acyl-sn-glycerol 3-phosphate <=> acyl-CoA + sn-glycerol 3-phosphate(2-) | intracellular | 2.3.1.15 | GPT2 [KAFR_0H00490] or SCT1 [KAFR_0I01020] | -
Acyl-CoA:glycerone-phosphate O-acyltransferase | CoA + 1-acylglycerone 3-phosphate <=> acyl-CoA + glycerone phosphate | intracellular | 2.3.1.42 | GPT2 [KAFR_0H00490] or SCT1 [KAFR_0I01020] | -
Acyl-CoA:1-acyl-sn-glycero-3-phosphocholine O-acyltransferase | a 1,2-diacyl-sn-glycero-3-phosphocholine + CoA <=> acyl-CoA + 1-acylglycerophosphocholine | intracellular | 2.3.1.23, 2.3.1.51 | ALE1 [KAFR_0G02490] | -
Phosphatidylcholine 2-acylhydrolase | H(+) + fatty acid anion + 1-acylglycerophosphocholine <=> H(+) + a 1,2-diacyl-sn-glycero-3-phosphocholine + H2O | intracellular | 3.1.1.4 | TGL4 [KAFR_0H00280] | -
Phosphatidylcholine phosphatidohydrolase | H(+) + a 1,2-diacylglycerol-3-phosphate + choline <=> a 1,2-diacyl-sn-glycero-3-phosphocholine + H2O | intracellular | 3.1.4.4 | SPO14 [KAFR_0A03420] | -
S-Adenosyl-L-methionine:phosphatidyl-N-dimethylethanolamine N-methyltransferase | H(+) + a 1,2-diacyl-sn-glycero-3-phosphocholine + S-adenosyl-L-homocysteine <=> S-adenosyl-L-methionine + phosphatidyl-N,N-dimethylethanolamine | intracellular | 2.1.1.16, 2.1.1.71 | OPI3 [KAFR_0K02560] | -
S-Adenosyl-L-methionine:phosphatidyl-N-methylethanolamine N-methyltransferase | H(+) + S-adenosyl-L-homocysteine + phosphatidyl-N,N-dimethylethanolamine <=> S-adenosyl-L-methionine + phosphatidyl-N-methylethanolamine | intracellular | 2.1.1.16, 2.1.1.71 | OPI3 [KAFR_0K02560] | -
S-Adenosyl-L-methionine:phosphatidylethanolamine N-methyltransferase | H(+) + S-adenosyl-L-homocysteine + phosphatidyl-N-methylethanolamine <=> S-adenosyl-L-methionine + sn-glycero-3-phosphoethanolamine zwitterion | intracellular | 2.1.1.17 | CHO2 [KAFR_0I01250] | -
Phosphatidylethanolamine phosphatidohydrolase | H2O + sn-glycero-3-phosphoethanolamine zwitterion <=> a 1,2-diacylglycerol-3-phosphate + ethanolamine | intracellular | 3.1.4.4 | SPO14 [KAFR_0A03420] | -
CTP:1,2-diacyl-sn-glycerol 3-phosphotransferase | H(+) + a 1,2-diacylglycerol-3-phosphate + CDP <=> 1,2-diacyl-sn-glycerol + CTP(3-) | intracellular | 2.7.1.174 | DGK1 [KAFR_0D01590] or PAH1 [KAFR_0B04860] | -
ATP:1,2-diacylglycerol 3-phosphotransferase | H(+) + a 1,2-diacylglycerol-3-phosphate + ADP <=> ATP + 1,2-diacyl-sn-glycerol | intracellular | 2.7.1.107 | PAH1 [KAFR_0B04860] or DGK1 [KAFR_0D01590] | -
CTP:ethanolamine-phosphate cytidylyltransferase | H(+) + diphosphate(3-) + CDP-ethanolamine(1-) <=> H(+) + phosphoethanolamine + CTP(3-) | intracellular | 2.7.7.14 | ECT1 [KAFR_0F03240] | -
sn-Glycero-3-phosphoethanolamine glycerophosphohydrolase | H2O + sn-glycero-3-phosphoethanolamine zwitterion <=> H(+) + ethanolamine + sn-glycerol 3-phosphate(2-) | intracellular | 3.1.4.2, 3.1.4.46 | PGC1 [KAFR_0K00310] | -
L-1-phosphatidylethanolamine:L-serine phosphatidyltransferase | ethanolamine + 3-sn-phosphatidyl-L-serine <=> sn-glycero-3-phosphoethanolamine zwitterion + L-serine | intracellular | 2.7.8.29 | PSD1 [KAFR_0A07460] or PSD2 [KAFR_0K00950] | -
Phosphatidylethanolamine 2-acylhydrolase | H2O + sn-glycero-3-phosphoethanolamine zwitterion <=> H(+) + fatty acid anion + 1-acyl-sn-glycero-3-phosphoethanolamine | intracellular | 3.1.1.4 | TGL4 [KAFR_0H00280] | -
1-Acyl-sn-glycero-3-phosphoethanolamine aldehydohydrolase | H2O + 1-acyl-sn-glycero-3-phosphoethanolamine <=> H(+) + sn-glycero-3-phosphoethanolamine zwitterion + fatty acid anion | intracellular | 3.1.1.5 | PLB3 [KAFR_0A05220] or NTE1 [KAFR_0I00440] or KAFR0L00430 [KAFR_0L00430] | -
L-2-Lysophosphatidylethanolamine aldehydohydrolase | H2O + 2-acyl-sn-glycero-3-phosphoethanolamine <=> sn-glycero-3-phosphoethanolamine zwitterion + fatty acid anion | intracellular | 3.1.1.5 | NTE1 [KAFR_0I00440] | -
R02744 | H2O + 2-acylglycerophosphocholine <=> H(+) + L-alpha-glycerophosphocholine + fatty acid anion | intracellular | 3.1.1.5 | NTE1 [KAFR_0I00440] | -
1-Acyl-sn-glycero-3-phosphocholine acylhydrolase | H2O + 1-acylglycerophosphocholine <=> L-alpha-glycerophosphocholine + fatty acid anion | intracellular | 3.1.1.4, 3.1.1.5 | PLB3 [KAFR_0A05220] or NTE1 [KAFR_0I00440] or KAFR0L00430 [KAFR_0L00430] | -
cardiolipin acylhydrolase | H2O + a cardiolipin <=> H(+) + a monolysocardiolipin + fatty acid anion | intracellular | 3.1.1.- | CLD1 [KAFR_0I01970] | -
R09037 | CoA + a cardiolipin <=> a monolysocardiolipin + acyl-CoA | intracellular | 2.3.1.- | TAZ1 [KAFR_0B06580] | -
Acyl-CoA:1-acyl-sn-glycero-3-phosphoethanolamine O-acyltransferase | CoA + sn-glycero-3-phosphoethanolamine zwitterion <=> acyl-CoA + 1-acyl-sn-glycero-3-phosphoethanolamine | intracellular | 2.3.1.23, 2.3.1.51 | ALE1 [KAFR_0G02490] | -
acyl-CoA:1-acyl-sn-glycero-3-phosphoinositol O-acyltransferase | CoA + a 1-phosphatidyl-1D-myo-inositol <=> acyl-CoA + 1-acylglycerophosphoinositol | intracellular | 2.3.1.-, 2.3.1.51 | ALE1 [KAFR_0G02490] | -
acyl-CoA:1-acyl-sn-glycero-3-phosphoglycerol O-acyltransferase | CoA + sn-glycerol 3-phosphate(2-) <=> acyl-CoA + 1-acyl-sn-glycero-3-phosphoglycerol | intracellular | 2.3.1.-, 2.3.1.51 | ALE1 [KAFR_0G02490] | -
acyl-CoA:1-acyl-sn-glycero-3-phosphoserine O-acyltransferase | CoA + 3-sn-phosphatidyl-L-serine <=> 1-acyl-sn-glycero-3-phosphoserine + acyl-CoA | intracellular | 2.3.1.-, 2.3.1.51 | ALE1 [KAFR_0G02490] | -
sn-Glycero-3-phosphocholine glycerophosphohydrolase | H2O + L-alpha-glycerophosphocholine <=> H(+) + sn-glycerol 3-phosphate(2-) + choline | intracellular | 3.1.4.2, 3.1.4.46 | PGC1 [KAFR_0K00310] | -
sn-Glycerol-3-phosphate:NAD+ 2-oxidoreductase | H(+) + NADH(2-) + glycerone phosphate <=> sn-glycerol 3-phosphate(2-) + NAD(+) | intracellular | 1.1.1.261, 1.1.1.8, 1.1.1.94 | GPD2 [KAFR_0C01000] or GPD1 [KAFR_0F02240] | -
sn-Glycerol-3-phosphate:(acceptor) 2-oxidoreductase | H(+) + sn-glycerol 3-phosphate(2-) + FAD <=> H(+) + FADH2 + glycerone phosphate | intracellular | 1.1.5.3, 1.1.99.5 | GUT2 [KAFR_0D02170] | -
CDP-diacylglycerol:sn-glycerol-3-phosphate 3-phosphatidyltransferase | H(+) + CMP + 3-(3-sn-phosphatidyl)-sn-glycerol 1-phosphate <=> a CDP-diacylglycerol + sn-glycerol 3-phosphate(2-) | intracellular | 2.7.8.5 | PGS1 [KAFR_0I02300] | -
CDP-diacylglycerol:phosphatidylglycerol 3-phosphatidyltransferase | H(+) + CMP + a cardiolipin <=> a CDP-diacylglycerol + sn-glycerol 3-phosphate(2-) | intracellular | 2.7.8.-, 2.7.8.5 | CRD1 [KAFR_0L01350] | -
R07390 | alditol + a cardiolipin <=> 2 sn-glycerol 3-phosphate(2-) | intracellular | 2.7.8.- | CRD1 [KAFR_0L01350] | -
Phsophatidyl-L-serine carboxy-lyase | H(+) + 3-sn-phosphatidyl-L-serine <=> CO(2) + sn-glycero-3-phosphoethanolamine zwitterion | intracellular | 4.1.1.65 | PSD1 [KAFR_0A07460] or PSD2 [KAFR_0K00950] | -
R02756 | H(+) + 1-acylglycerone 3-phosphate + NADPH <=> 1-acyl-sn-glycerol 3-phosphate + NADP(+) | intracellular | 1.1.1.101 | AYR1 [KAFR_0J01650] | -

Subsystem: Glycerophospholipid metabolism